Organism: Glycine max
Source: MapMan bin assignment (MapMan store resource 533)

Genes assigned to this bin (3):
- LOC100788470 (carbamoyl-phosphate synthase small chain-like)
- LOC100776931 (carbamoyl-phosphate synthase small chain, chloroplastic)
- LOC100806168 (carbamoyl-phosphate synthase small chain, chloroplastic)

MapMan bin: Nucleotide metabolism > pyrimidines > de novo biosynthesis > carbamoyl phosphate synthetase heterodimer > small subunit CarA
Identifier: 6.2.1.1.2
Parent bin: Nucleotide metabolism > pyrimidines > de novo biosynthesis > carbamoyl phosphate synthetase heterodimer
